Fatty acid biosynthesis - Thiohalobacter thiocyanaticus
KEGG pathway ttc00061
Organism: Thiohalobacter thiocyanaticus (Prokaryotes > Bacteria > other Gammaproteobacteria > Thiohalobacter)
Projected from a reference pathway through KEGG orthologs, so not all of it need apply to this organism.
Class: Metabolism > Lipid metabolism

Fatty acid biosynthesis, elongation (module M00083, complete in this genome):
1. Acetyl-[acyl-carrier protein] + Malonyl-[acyl-carrier protein] => Acetoacetyl-[acp]. Acetyl-[acyl-carrier protein] + Malonyl-[acyl-carrier protein] <=> Acetoacetyl-[acp] + CO2 + Acyl-carrier protein (R04355, EC 2.3.1.179, 2.3.1.41). Catalysed by 3-oxoacyl-[acyl-carrier-protein] synthase I: FOKN1_2793; 3-oxoacyl-[acyl-carrier-protein] synthase II: FOKN1_1838.
2. Acetoacetyl-[acp] <=> (3R)-3-Hydroxybutanoyl-[acyl-carrier protein]. (3R)-3-Hydroxybutanoyl-[acyl-carrier protein] + NADP+ <=> Acetoacetyl-[acp] + NADPH + H+ (R04533, EC 1.1.1.100). Catalysed by 3-oxoacyl-[acyl-carrier protein] reductase: FOKN1_1836.
3. (3R)-3-Hydroxybutanoyl-[acyl-carrier protein] <=> But-2-enoyl-[acyl-carrier protein]. (3R)-3-Hydroxybutanoyl-[acyl-carrier protein] <=> But-2-enoyl-[acyl-carrier protein] + H2O (R04428, EC 4.2.1.59). Catalysed by 3-hydroxyacyl-[acyl-carrier protein] dehydratase / trans-2-decenoyl-[acyl-carrier protein] isomerase: FOKN1_2792; 3-hydroxyacyl-[acyl-carrier-protein] dehydratase: FOKN1_2069.
4. But-2-enoyl-[acyl-carrier protein] <=> Butyryl-[acp]. Butyryl-[acp] + NAD+ <=> But-2-enoyl-[acyl-carrier protein] + NADH + H+ (R04429, EC 1.3.1.9). Catalysed by enoyl-[acyl-carrier protein] reductase I: FOKN1_1592. Alternatively: Butyryl-[acp] + NADP+ <=> But-2-enoyl-[acyl-carrier protein] + NADPH + H+ (R04430, EC 1.3.1.10). Catalysed by enoyl-[acyl-carrier protein] reductase I: FOKN1_1592.
5. Butyryl-[acp] + Malonyl-[acyl-carrier protein] => 3-Oxohexanoyl-[acp]. Butyryl-[acp] + Malonyl-[acyl-carrier protein] <=> 3-Oxohexanoyl-[acp] + CO2 + Acyl-carrier protein (R04952, EC 2.3.1.179, 2.3.1.41). Catalysed by 3-oxoacyl-[acyl-carrier-protein] synthase I: FOKN1_2793; 3-oxoacyl-[acyl-carrier-protein] synthase II: FOKN1_1838.
6. 3-Oxohexanoyl-[acp] <=> (3R)-3-Hydroxyhexanoyl-[acyl-carrier protein]. (3R)-3-Hydroxyhexanoyl-[acyl-carrier protein] + NADP+ <=> 3-Oxohexanoyl-[acp] + NADPH + H+ (R04953, EC 1.1.1.100). Catalysed by 3-oxoacyl-[acyl-carrier protein] reductase: FOKN1_1836.
7. (3R)-3-Hydroxyhexanoyl-[acyl-carrier protein] <=> trans-Hex-2-enoyl-[acp]. (3R)-3-Hydroxyhexanoyl-[acyl-carrier protein] <=> trans-Hex-2-enoyl-[acp] + H2O (R04954, EC 4.2.1.59). Catalysed by 3-hydroxyacyl-[acyl-carrier protein] dehydratase / trans-2-decenoyl-[acyl-carrier protein] isomerase: FOKN1_2792; 3-hydroxyacyl-[acyl-carrier-protein] dehydratase: FOKN1_2069.
8. trans-Hex-2-enoyl-[acp] <=> Hexanoyl-[acp]. Hexanoyl-[acp] + NAD+ <=> trans-Hex-2-enoyl-[acp] + NADH + H+ (R04955, EC 1.3.1.9). Catalysed by enoyl-[acyl-carrier protein] reductase I: FOKN1_1592. Alternatively: Hexanoyl-[acp] + NADP+ <=> trans-Hex-2-enoyl-[acp] + NADPH + H+ (R04956, EC 1.3.1.10). Catalysed by enoyl-[acyl-carrier protein] reductase I: FOKN1_1592.
9. Hexanoyl-[acp] + Malonyl-[acyl-carrier protein] => 3-Oxooctanoyl-[acp]. Hexanoyl-[acp] + Malonyl-[acyl-carrier protein] <=> 3-Oxooctanoyl-[acp] + CO2 + Acyl-carrier protein (R04957, EC 2.3.1.179, 2.3.1.41). Catalysed by 3-oxoacyl-[acyl-carrier-protein] synthase I: FOKN1_2793; 3-oxoacyl-[acyl-carrier-protein] synthase II: FOKN1_1838.
10. 3-Oxooctanoyl-[acp] <=> (3R)-3-Hydroxyoctanoyl-[acyl-carrier protein]. (3R)-3-Hydroxyoctanoyl-[acyl-carrier protein] + NADP+ <=> 3-Oxooctanoyl-[acp] + NADPH + H+ (R04536, EC 1.1.1.100). Catalysed by 3-oxoacyl-[acyl-carrier protein] reductase: FOKN1_1836.
11. (3R)-3-Hydroxyoctanoyl-[acyl-carrier protein] <=> trans-Oct-2-enoyl-[acp]. (3R)-3-Hydroxyoctanoyl-[acyl-carrier protein] <=> trans-Oct-2-enoyl-[acp] + H2O (R04537, EC 4.2.1.59). Catalysed by 3-hydroxyacyl-[acyl-carrier protein] dehydratase / trans-2-decenoyl-[acyl-carrier protein] isomerase: FOKN1_2792; 3-hydroxyacyl-[acyl-carrier-protein] dehydratase: FOKN1_2069.
12. trans-Oct-2-enoyl-[acp] <=> Octanoyl-[acp]. Octanoyl-[acp] + NAD+ <=> trans-Oct-2-enoyl-[acp] + NADH + H+ (R04958, EC 1.3.1.9). Catalysed by enoyl-[acyl-carrier protein] reductase I: FOKN1_1592. Alternatively: Octanoyl-[acp] + NADP+ <=> trans-Oct-2-enoyl-[acp] + NADPH + H+ (R04959, EC 1.3.1.10). Catalysed by enoyl-[acyl-carrier protein] reductase I: FOKN1_1592.
13. Octanoyl-[acp] + Malonyl-[acyl-carrier protein] => 3-Oxodecanoyl-[acp]. Octanoyl-[acp] + Malonyl-[acyl-carrier protein] <=> 3-Oxodecanoyl-[acp] + CO2 + Acyl-carrier protein (R04960, EC 2.3.1.179, 2.3.1.41). Catalysed by 3-oxoacyl-[acyl-carrier-protein] synthase I: FOKN1_2793; 3-oxoacyl-[acyl-carrier-protein] synthase II: FOKN1_1838.
14. 3-Oxodecanoyl-[acp] <=> (3R)-3-Hydroxydecanoyl-[acyl-carrier protein]. (3R)-3-Hydroxydecanoyl-[acyl-carrier protein] + NADP+ <=> 3-Oxodecanoyl-[acp] + NADPH (R04534, EC 1.1.1.100). Catalysed by 3-oxoacyl-[acyl-carrier protein] reductase: FOKN1_1836.
15. (3R)-3-Hydroxydecanoyl-[acyl-carrier protein] <=> trans-Dec-2-enoyl-[acp]. (3R)-3-Hydroxydecanoyl-[acyl-carrier protein] <=> trans-Dec-2-enoyl-[acp] + H2O (R04535, EC 4.2.1.59). Catalysed by 3-hydroxyacyl-[acyl-carrier protein] dehydratase / trans-2-decenoyl-[acyl-carrier protein] isomerase: FOKN1_2792; 3-hydroxyacyl-[acyl-carrier-protein] dehydratase: FOKN1_2069.
16. trans-Dec-2-enoyl-[acp] <=> Decanoyl-[acp]. Decanoyl-[acp] + NAD+ <=> trans-Dec-2-enoyl-[acp] + NADH + H+ (R04961, EC 1.3.1.9). Catalysed by enoyl-[acyl-carrier protein] reductase I: FOKN1_1592. Alternatively: Decanoyl-[acp] + NADP+ <=> trans-Dec-2-enoyl-[acp] + NADPH + H+ (R04962, EC 1.3.1.10). Catalysed by enoyl-[acyl-carrier protein] reductase I: FOKN1_1592.
17. Decanoyl-[acp] + Malonyl-[acyl-carrier protein] => 3-Oxododecanoyl-[acp]. Decanoyl-[acp] + Malonyl-[acyl-carrier protein] <=> 3-Oxododecanoyl-[acp] + CO2 + Acyl-carrier protein (R04963, EC 2.3.1.179, 2.3.1.41). Catalysed by 3-oxoacyl-[acyl-carrier-protein] synthase I: FOKN1_2793; 3-oxoacyl-[acyl-carrier-protein] synthase II: FOKN1_1838.
18. 3-Oxododecanoyl-[acp] <=> (3R)-3-Hydroxydodecanoyl-[acyl-carrier protein]. (3R)-3-Hydroxydodecanoyl-[acyl-carrier protein] + NADP+ <=> 3-Oxododecanoyl-[acp] + NADPH + H+ (R04964, EC 1.1.1.100). Catalysed by 3-oxoacyl-[acyl-carrier protein] reductase: FOKN1_1836.
19. (3R)-3-Hydroxydodecanoyl-[acyl-carrier protein] <=> trans-Dodec-2-enoyl-[acp]. (3R)-3-Hydroxydodecanoyl-[acyl-carrier protein] <=> trans-Dodec-2-enoyl-[acp] + H2O (R04965, EC 4.2.1.59). Catalysed by 3-hydroxyacyl-[acyl-carrier protein] dehydratase / trans-2-decenoyl-[acyl-carrier protein] isomerase: FOKN1_2792; 3-hydroxyacyl-[acyl-carrier-protein] dehydratase: FOKN1_2069.
20. trans-Dodec-2-enoyl-[acp] <=> Dodecanoyl-[acyl-carrier protein]. Dodecanoyl-[acyl-carrier protein] + NAD+ <=> trans-Dodec-2-enoyl-[acp] + NADH + H+ (R04724, EC 1.3.1.9). Catalysed by enoyl-[acyl-carrier protein] reductase I: FOKN1_1592. Alternatively: Dodecanoyl-[acyl-carrier protein] + NADP+ <=> trans-Dodec-2-enoyl-[acp] + NADPH + H+ (R04725, EC 1.3.1.10). Catalysed by enoyl-[acyl-carrier protein] reductase I: FOKN1_1592.
21. Dodecanoyl-[acyl-carrier protein] + Malonyl-[acyl-carrier protein] => 3-Oxotetradecanoyl-[acp]. Dodecanoyl-[acyl-carrier protein] + Malonyl-[acyl-carrier protein] <=> 3-Oxotetradecanoyl-[acp] + CO2 + Acyl-carrier protein (R04726, EC 2.3.1.179, 2.3.1.41). Catalysed by 3-oxoacyl-[acyl-carrier-protein] synthase I: FOKN1_2793; 3-oxoacyl-[acyl-carrier-protein] synthase II: FOKN1_1838.
22. 3-Oxotetradecanoyl-[acp] <=> (3R)-3-Hydroxytetradecanoyl-[acyl-carrier protein]. (3R)-3-Hydroxytetradecanoyl-[acyl-carrier protein] + NADP+ <=> 3-Oxotetradecanoyl-[acp] + NADPH + H+ (R04566, EC 1.1.1.100). Catalysed by 3-oxoacyl-[acyl-carrier protein] reductase: FOKN1_1836.
23. (3R)-3-Hydroxytetradecanoyl-[acyl-carrier protein] <=> trans-Tetradec-2-enoyl-[acp]. (3R)-3-Hydroxytetradecanoyl-[acyl-carrier protein] <=> trans-Tetradec-2-enoyl-[acp] + H2O (R04568, EC 4.2.1.59). Catalysed by 3-hydroxyacyl-[acyl-carrier protein] dehydratase / trans-2-decenoyl-[acyl-carrier protein] isomerase: FOKN1_2792; 3-hydroxyacyl-[acyl-carrier-protein] dehydratase: FOKN1_2069.
24. trans-Tetradec-2-enoyl-[acp] <=> Tetradecanoyl-[acp]. Tetradecanoyl-[acp] + NAD+ <=> trans-Tetradec-2-enoyl-[acp] + NADH + H+ (R04966, EC 1.3.1.9). Catalysed by enoyl-[acyl-carrier protein] reductase I: FOKN1_1592. Alternatively: Tetradecanoyl-[acp] + NADP+ <=> trans-Tetradec-2-enoyl-[acp] + NADPH + H+ (R04967, EC 1.3.1.10). Catalysed by enoyl-[acyl-carrier protein] reductase I: FOKN1_1592.
25. Tetradecanoyl-[acp] + Malonyl-[acyl-carrier protein] => 3-Oxohexadecanoyl-[acp]. Tetradecanoyl-[acp] + Malonyl-[acyl-carrier protein] <=> 3-Oxohexadecanoyl-[acp] + CO2 + Acyl-carrier protein (R04968, EC 2.3.1.179, 2.3.1.41). Catalysed by 3-oxoacyl-[acyl-carrier-protein] synthase I: FOKN1_2793; 3-oxoacyl-[acyl-carrier-protein] synthase II: FOKN1_1838.
26. 3-Oxohexadecanoyl-[acp] <=> (3R)-3-Hydroxypalmitoyl-[acyl-carrier protein]. (3R)-3-Hydroxypalmitoyl-[acyl-carrier protein] + NADP+ <=> 3-Oxohexadecanoyl-[acp] + NADPH + H+ (R04543, EC 1.1.1.100). Catalysed by 3-oxoacyl-[acyl-carrier protein] reductase: FOKN1_1836.
27. (3R)-3-Hydroxypalmitoyl-[acyl-carrier protein] <=> trans-Hexadec-2-enoyl-[acp]. (3R)-3-Hydroxypalmitoyl-[acyl-carrier protein] <=> trans-Hexadec-2-enoyl-[acp] + H2O (R04544, EC 4.2.1.59). Catalysed by 3-hydroxyacyl-[acyl-carrier protein] dehydratase / trans-2-decenoyl-[acyl-carrier protein] isomerase: FOKN1_2792; 3-hydroxyacyl-[acyl-carrier-protein] dehydratase: FOKN1_2069.
28. trans-Hexadec-2-enoyl-[acp] <=> Hexadecanoyl-[acp]. Hexadecanoyl-[acp] + NAD+ <=> trans-Hexadec-2-enoyl-[acp] + NADH + H+ (R04969, EC 1.3.1.9). Catalysed by enoyl-[acyl-carrier protein] reductase I: FOKN1_1592. Alternatively: Hexadecanoyl-[acp] + NADP+ <=> trans-Hexadec-2-enoyl-[acp] + NADPH + H+ (R04970, EC 1.3.1.10). Catalysed by enoyl-[acyl-carrier protein] reductase I: FOKN1_1592.

Fatty acid biosynthesis, initiation (module M00082, complete in this genome):
1. Acetyl-CoA <=> Malonyl-CoA. ATP + Acetyl-CoA + HCO3- <=> ADP + Orthophosphate + Malonyl-CoA (R00742, EC 6.4.1.2). Catalysed by acetyl-CoA carboxylase, biotin carboxylase subunit: FOKN1_0801; acetyl-CoA carboxylase carboxyl transferase subunit alpha: FOKN1_2060; acetyl-CoA carboxylase carboxyl transferase subunit beta: FOKN1_1560; acetyl-CoA carboxylase biotin carboxyl carrier protein: FOKN1_0799.
2. Malonyl-CoA => Malonyl-[acyl-carrier protein]. Malonyl-CoA + Acyl-carrier protein <=> CoA + Malonyl-[acyl-carrier protein] (R01626, EC 2.3.1.39). Catalysed by [acyl-carrier-protein] S-malonyltransferase: FOKN1_1835.
3. From the substrate of step 1: Acetyl-CoA => Acetyl-[acyl-carrier protein]. Reaction R01624. No gene is listed for this step.
4. Acetyl-[acyl-carrier protein] + Malonyl-[acyl-carrier protein] => Acetoacetyl-[acp]. Reaction R04355 (FOKN1_2793, FOKN1_1838), as in step 1 of module M00083.
  Alternative to steps 3-4: Acetyl-CoA + Malonyl-[acyl-carrier protein] => Acetoacetyl-[acp]. Acetyl-CoA + Malonyl-[acyl-carrier protein] <=> Acetoacetyl-[acp] + CoA + CO2 (R10707, EC 2.3.1.180). Catalysed by 3-oxoacyl-[acyl-carrier-protein] synthase III: FOKN1_1834.

Further reactions:
  Hexadecanoic acid => Palmitoyl-CoA. ATP + Hexadecanoic acid + CoA <=> AMP + Palmitoyl-CoA + Diphosphate (R01280, EC 6.2.1.3). Catalysed by long-chain-fatty-acid---CoA ligase: FOKN1_0556, FOKN1_1853.
  Acyl-[acyl-carrier protein] + Malonyl-[acyl-carrier protein] => 3-Oxoacyl-[acyl-carrier protein]. Acyl-[acyl-carrier protein] + Malonyl-[acyl-carrier protein] <=> 3-Oxoacyl-[acyl-carrier protein] + CO2 + Acyl-carrier protein (R02768, EC 2.3.1.179, 2.3.1.41). Catalysed by 3-oxoacyl-[acyl-carrier-protein] synthase I: FOKN1_2793; 3-oxoacyl-[acyl-carrier-protein] synthase II: FOKN1_1838.
  3-Oxoacyl-[acyl-carrier protein] <=> (3R)-3-Hydroxyacyl-[acyl-carrier protein]. (3R)-3-Hydroxyacyl-[acyl-carrier protein] + NADP+ <=> 3-Oxoacyl-[acyl-carrier protein] + NADPH + H+ (R02767, EC 1.1.1.100). Catalysed by 3-oxoacyl-[acyl-carrier protein] reductase: FOKN1_1836.
  (3R)-3-Hydroxyacyl-[acyl-carrier protein] <=> trans-2,3-Dehydroacyl-[acyl-carrier protein]. (3R)-3-Hydroxyacyl-[acyl-carrier protein] <=> trans-2,3-Dehydroacyl-[acyl-carrier protein] + H2O (R10208, EC 4.2.1.59). Catalysed by 3-hydroxyacyl-[acyl-carrier protein] dehydratase / trans-2-decenoyl-[acyl-carrier protein] isomerase: FOKN1_2792; 3-hydroxyacyl-[acyl-carrier-protein] dehydratase: FOKN1_2069.
  trans-2,3-Dehydroacyl-[acyl-carrier protein] <=> Acyl-[acyl-carrier protein]. Acyl-[acyl-carrier protein] + NAD+ <=> trans-2,3-Dehydroacyl-[acyl-carrier protein] + NADH + H+ (R01403, EC 1.3.1.9). Catalysed by enoyl-[acyl-carrier protein] reductase I: FOKN1_1592.
  trans-2,3-Dehydroacyl-[acyl-carrier protein] <=> Acyl-[acyl-carrier protein]. Acyl-[acyl-carrier protein] + NADP+ <=> trans-2,3-Dehydroacyl-[acyl-carrier protein] + NADPH + H+ (R01404, EC 1.3.1.10). Catalysed by enoyl-[acyl-carrier protein] reductase I: FOKN1_1592.
  Hexadecanoyl-[acp] + Malonyl-[acyl-carrier protein] => 3-Oxostearoyl-[acp]. Hexadecanoyl-[acp] + Malonyl-[acyl-carrier protein] <=> 3-Oxostearoyl-[acp] + Acyl-carrier protein + CO2 (R07762, EC 2.3.1.179, 2.3.1.41). Catalysed by 3-oxoacyl-[acyl-carrier-protein] synthase I: FOKN1_2793; 3-oxoacyl-[acyl-carrier-protein] synthase II: FOKN1_1838.
  3-Oxostearoyl-[acp] <=> (3R)-3-Hydroxyoctadecanoyl-[acyl-carrier protein]. 3-Oxostearoyl-[acp] + NADPH + H+ <=> (3R)-3-Hydroxyoctadecanoyl-[acyl-carrier protein] + NADP+ (R07763, EC 1.1.1.100). Catalysed by 3-oxoacyl-[acyl-carrier protein] reductase: FOKN1_1836.
  (3R)-3-Hydroxyoctadecanoyl-[acyl-carrier protein] <=> (2E)-Octadecenoyl-[acp]. (3R)-3-Hydroxyoctadecanoyl-[acyl-carrier protein] <=> (2E)-Octadecenoyl-[acp] + H2O (R07764, EC 2.3.1.-, 4.2.1.-). Catalysed by 3-hydroxyacyl-[acyl-carrier-protein] dehydratase: FOKN1_2069.
  (2E)-Octadecenoyl-[acp] <=> Octadecanoyl-[acyl-carrier protein]. (2E)-Octadecenoyl-[acp] + NADH + H+ <=> Octadecanoyl-[acyl-carrier protein] + NAD+ (R07765, EC 1.3.1.9). Catalysed by enoyl-[acyl-carrier protein] reductase I: FOKN1_1592.
  trans-Dec-2-enoyl-[acp] <=> cis-Dec-3-enoyl-[acp] (R07639, EC 5.3.3.14). Catalysed by 3-hydroxyacyl-[acyl-carrier protein] dehydratase / trans-2-decenoyl-[acyl-carrier protein] isomerase: FOKN1_2792.
  Long-chain fatty acid => Long-chain acyl-CoA. ATP + Long-chain fatty acid + CoA <=> AMP + Diphosphate + Long-chain acyl-CoA (R00390, EC 6.2.1.3). Catalysed by long-chain-fatty-acid---CoA ligase: FOKN1_0556, FOKN1_1853.

Other genes on the map:
  FOKN1_1837: acyl carrier protein [K02078]
  FOKN1_1268: acyl carrier protein [K02078]

Modules complete in this genome:
  beta-Oxidation, acyl-CoA synthesis (M00086)
  Fatty acid biosynthesis, initiation (M00082)
  Fatty acid biosynthesis, elongation (M00083)
